Organism: Rarobacter faecitabidus. Proteins placed by automatic annotation (unreviewed entries).

Sub-pathway: 2-hydroxy-3-oxobutyl phosphate from D-ribulose 5-phosphate
Step 1 of 1: 3,4-dihydroxy-2-butanone-4-phosphate synthase (EC 4.1.99.12); GTP cyclohydrolase II (EC 3.5.4.25). Genes: ribA (FB461_0884, A0A542ZVL4)
  D-ribulose 5-phosphate = (2S)-2-hydroxy-3-oxobutyl phosphate + formate + H(+) [RHEA:18457]
  GTP + 4 H2O = 2,5-diamino-6-hydroxy-4-(5-phosphoribosylamino)-pyrimidine + formate + 2 phosphate + 3 H(+) [RHEA:23704]

Sub-pathway: 5-amino-6-(D-ribitylamino)uracil from GTP
Step 2 of 4: diaminohydroxyphosphoribosylaminopyrimidine deaminase (EC 3.5.4.26); 5-amino-6-(5-phosphoribosylamino)uracil reductase (EC 1.1.1.193). Genes: FB461_0882 (A0A542ZW09)
  2,5-diamino-6-hydroxy-4-(5-phosphoribosylamino)-pyrimidine + H2O + H(+) = 5-amino-6-(5-phospho-D-ribosylamino)uracil + NH4(+) [RHEA:21868]
  5-amino-6-(5-phospho-D-ribitylamino)uracil + NADP(+) = 5-amino-6-(5-phospho-D-ribosylamino)uracil + NADPH + H(+) [RHEA:17845]

Sub-pathway: riboflavin from 2-hydroxy-3-oxobutyl phosphate and 5-amino-6-(D-ribitylamino)uracil
Step 1 of 2: 6,7-dimethyl-8-ribityllumazine synthase (EC 2.5.1.78). Genes: ribH (FB461_0885, A0A542ZVJ4)
  (2S)-2-hydroxy-3-oxobutyl phosphate + 5-amino-6-(D-ribitylamino)uracil = 6,7-dimethyl-8-(1-D-ribityl)lumazine + phosphate + 2 H2O + H(+) [RHEA:26152]

Pathway: riboflavin biosynthesis (cofactor biosynthesis) in Rarobacter faecitabidus.
